proanthocyanidins biosynthesis from flavanols

Organism: Ananas comosus
Source: PineappleCyc enzyme list, placed on PMN pathways by enzyme name (computationally predicted pathway/genome database)

Reaction steps:
1. a (2R,3S,4S)-leucoanthocyanidin + 2-oxoglutarate + dioxygen => a (4S)- 2,3-dehydroflavan-3,4-diol + succinate + CO2 + H2O (EC 1.14.20.4; RXN-18348)
   enzyme: anthocyanidin synthase, encoded by Aco000551, Aco012471, Aco007046
2. a (4S)- 2,3-dehydroflavan-3,4-diol + H+ => an anthocyanidin with a 3-hydroxy group + H2O (RXN-18349; spontaneous)
3. an anthocyanidin with a 3-hydroxy group + 2 NAD(P)H + H+ => a (2R,3R)-flavan-3-ol + 2 NAD(P)+ (EC 1.3.1.77; RXN-10693)
   enzyme: anthocyanidin reductase, encoded by Aco014888
4. a (2R,3R)-flavan-3-ol + UDP-α-D-glucose => a (2R,3R)-flavan-3-ol-3'-O-glucoside + UDP + H+ (EC 2.4.1; RXN-17698)
   no enzyme is linked to this step in the database
5. a (2R,3S,4S)-leucoanthocyanidin + NADPH + H+ => a (2R,3S)-flavan-3-ol + NADP+ + H2O (EC 1.17.1.3; RXN-10692)
   enzyme: leucoanthocyanidin reductase, encoded by Aco013473
6. a (2R,3S)-flavan-3-ol + UDP-α-D-glucose => a (2R,3S)-flavan-3-ol-3'-O-glucoside + UDP + H+ (EC 2.4.1; RXN-17699)
   no enzyme is linked to this step in the database
7. a (2R,3R)-flavan-3-ol-3'-O-glucoside + a (2R,3S)-flavan-3-ol-3'-O-glucoside + dioxygen => a proanthocyanidin + 2 H2O + 2 β-D-glucopyranose (RXN-10691)
   no enzyme is linked to this step in the database
   follows step 4

Genes (5): Aco000551, Aco012471, Aco007046, Aco014888, Aco013473

Identifier: PWY-641
Pathway class: Proanthocyanidin Biosynthesis
Linked pathways: an anthocyanidin -> anthocyanin biosynthesis; (2R,3S,4S)-leucocyanidin -> leucopelargonidin and leucocyanidin biosynthesis; (2R,3S,4S)-leucopelargonidin -> leucopelargonidin and leucocyanidin biosynthesis
Evidence in the reference record: experimental
References: PMID 12376625, 12368498, 11549766, 11283341

Summary (from the reference record of this pathway):
Proanthocyanin biosynthesis occurs in Arabidopsis mainly in the seed coat. Proanthocyanidin is a condensed tannin, or polymeric flavonol.
